Protein glycosylation in Streptomyces alboflavus

Class: Protein modification. Proteins placed by automatic annotation (unreviewed entries).

Other members. Genes: SMD44_03510 (A0A1Z1WCB0)
